Phospholipid metabolism in Haloactinospora alba

Class: Lipid metabolism. Proteins placed by automatic annotation (unreviewed entries).

Member: phosphate acyltransferase (EC 2.3.1.274). Genes: plsX (FHX37_4442, A0A543N7D0)
  a fatty acyl-[ACP] + phosphate = an acyl phosphate + holo-[ACP] [RHEA:42292]
Other members. Genes: FHX37_0907 (A0A543NGP0)
